One carbon pool by folate - Epidermidibacterium keratini
KEGG pathway eke00670
Organism: Epidermidibacterium keratini (Prokaryotes > Bacteria > Actinomycetota > Epidermidibacterium)
Derived from the reference map by orthology, which does not show that the pathway is active here.
Class: Metabolism > Metabolism of cofactors and vitamins

[C1-unit interconversion, prokaryotes (module M00140, partly present)]
Step 1: Tetrahydrofolate <=> 5,10-Methylenetetrahydrofolate. 5,10-Methylenetetrahydrofolate + Glycine + H2O <=> Tetrahydrofolate + L-Serine (R00945, EC 2.1.2.1). Catalysed by glycine hydroxymethyltransferase: EK0264_17645.
Step 2: 5,10-Methylenetetrahydrofolate <=> 5,10-Methenyltetrahydrofolate. 5,10-Methylenetetrahydrofolate + NADP+ <=> 5,10-Methenyltetrahydrofolate + NADPH (R01220, EC 1.5.1.5). Catalysed by methylenetetrahydrofolate dehydrogenase (NADP+) / methenyltetrahydrofolate cyclohydrolase: EK0264_14950.
Step 3: 5,10-Methenyltetrahydrofolate <=> 10-Formyltetrahydrofolate. 5,10-Methenyltetrahydrofolate + H2O <=> 10-Formyltetrahydrofolate + H+ (R01655, EC 3.5.4.9). Catalysed by methylenetetrahydrofolate dehydrogenase (NADP+) / methenyltetrahydrofolate cyclohydrolase: EK0264_14950.
Step 4: 10-Formyltetrahydrofolate <=> Tetrahydrofolate. Reaction R00943. No gene is listed for this step.

[Further reactions]
* 5-Methyltetrahydrofolate <=> Tetrahydrofolate. 5-Methyltetrahydrofolate + L-Homocysteine <=> Tetrahydrofolate + L-Methionine (R00946, EC 2.1.1.13). Catalysed by 5-methyltetrahydrofolate--homocysteine methyltransferase: metH (EK0264_18485).
* Tetrahydrofolate <=> 5,10-Methylenetetrahydrofolate. [Protein]-S8-aminomethyldihydrolipoyllysine + Tetrahydrofolate <=> Dihydrolipoylprotein + 5,10-Methylenetetrahydrofolate + Ammonia (R04125, EC 2.1.2.10). Catalysed by glycine cleavage system T protein (aminomethyltransferase): gcvT (EK0264_02220).
* 5,10-Methylenetetrahydrofolate <=> Dihydrofolate. dUMP + 5,10-Methylenetetrahydrofolate <=> Dihydrofolate + dTMP (R02101, EC 2.1.1.45). Catalysed by thymidylate synthase: EK0264_17455.
* Dihydrofolate <=> Tetrahydrofolate. Tetrahydrofolate + NAD+ <=> Dihydrofolate + NADH + H+ (R00936, EC 1.5.1.3). Catalysed by dihydrofolate reductase: EK0264_17450.
* Dihydrofolate <=> Tetrahydrofolate. Tetrahydrofolate + NADP+ <=> Dihydrofolate + NADPH + H+ (R00939, EC 1.5.1.3). Catalysed by dihydrofolate reductase: EK0264_17450.
* 5,10-Methylenetetrahydrofolate <=> Tetrahydrofolate. 5,10-Methylenetetrahydrofolate + dUMP + NADPH + H+ <=> Tetrahydrofolate + dTMP + NADP+ (R06613, EC 2.1.1.148). Catalysed by thymidylate synthase (FAD): EK0264_17570.
* 5,10-Methylenetetrahydrofolate => 5-Methyltetrahydrofolate. 5-Methyltetrahydrofolate + NAD+ <=> 5,10-Methylenetetrahydrofolate + NADH + H+ (R07168, EC 1.5.1.54). Catalysed by methylenetetrahydrofolate reductase (NADH): metF (EK0264_01880).
* 5,10-Methenyltetrahydrofolate => Folinic acid. Folinic acid <=> 5,10-Methenyltetrahydrofolate + H2O (R02300, EC 2.1.2.10). Catalysed by glycine cleavage system T protein (aminomethyltransferase): gcvT.
* Folinic acid => 5,10-Methenyltetrahydrofolate. ATP + Folinic acid + H+ <=> ADP + Orthophosphate + 5,10-Methenyltetrahydrofolate (R02301, EC 6.3.3.2). Catalysed by 5-formyltetrahydrofolate cyclo-ligase: EK0264_13350.
* 5,10-Methenyltetrahydrofolate => Tetrahydrofolate. 5'-Phosphoribosylglycinamide + 5,10-Methenyltetrahydrofolate + H2O <=> 5'-Phosphoribosyl-N-formylglycinamide + Tetrahydrofolate (R04326, EC 2.1.2.2). Catalysed by phosphoribosylglycinamide formyltransferase 1: EK0264_14930.
* 10-Formyltetrahydrofolate => Tetrahydrofolate. 10-Formyltetrahydrofolate + H2O <=> Formate + Tetrahydrofolate (R00944, EC 3.5.1.10). Catalysed by formyltetrahydrofolate deformylase: purU (EK0264_10745).
* 10-Formyltetrahydrofolate => Tetrahydrofolate. L-Methionyl-tRNA + 10-Formyltetrahydrofolate <=> Tetrahydrofolate + N-Formylmethionyl-tRNA (R03940, EC 2.1.2.9). Catalysed by methionyl-tRNA formyltransferase: EK0264_00970.
* 10-Formyltetrahydrofolate <=> Tetrahydrofolate. 10-Formyltetrahydrofolate + 5'-Phosphoribosylglycinamide <=> Tetrahydrofolate + 5'-Phosphoribosyl-N-formylglycinamide (R04325, EC 2.1.2.2). Catalysed by phosphoribosylglycinamide formyltransferase 1: EK0264_14930.
* 10-Formyltetrahydrofolate <=> Tetrahydrofolate. 10-Formyltetrahydrofolate + 1-(5'-Phosphoribosyl)-5-amino-4-imidazolecarboxamide <=> Tetrahydrofolate + 1-(5'-Phosphoribosyl)-5-formamido-4-imidazolecarboxamide (R04560, EC 2.1.2.3). Catalysed by phosphoribosylaminoimidazolecarboxamide formyltransferase / IMP cyclohydrolase: purH (EK0264_14935).
* Folate => Tetrahydrofolate. Tetrahydrofolate + 2 NAD+ <=> Folate + 2 NADH + 2 H+ (R00937, EC 1.5.1.3). Catalysed by dihydrofolate reductase: EK0264_17450.
* Folate => Tetrahydrofolate. Tetrahydrofolate + 2 NADP+ <=> Folate + 2 NADPH + 2 H+ (R00940, EC 1.5.1.3). Catalysed by dihydrofolate reductase: EK0264_17450.
* Folate <=> Dihydrofolate. Dihydrofolate + NAD+ <=> Folate + NADH + H+ (R02235, EC 1.5.1.3). Catalysed by dihydrofolate reductase: EK0264_17450.
* Folate <=> Dihydrofolate. Dihydrofolate + NADP+ <=> Folate + NADPH + H+ (R02236, EC 1.5.1.3). Catalysed by dihydrofolate reductase: EK0264_17450.

[Modules complete in this genome]
* Glycine cleavage system (M00621)
